Phosphatidylcholine biosynthesis in Metarhizium rileyi

Class: Phospholipid metabolism. Proteins placed by automatic annotation (unreviewed entries).

Member: phosphatidylethanolamine N-methyltransferase (EC 2.1.1.17). Genes: NOR_02120 (A0A162LZK8)
  a 1,2-diacyl-sn-glycero-3-phosphoethanolamine + S-adenosyl-L-methionine = a 1,2-diacyl-sn-glycero-3-phospho-N-methylethanolamine + S-adenosyl-L-homocysteine + H(+) [RHEA:11164]
Member: phosphatidyl-N-methylethanolamine N-methyltransferase (EC 2.1.1.71). Genes: NOR_00473 (A0A162M728)
  a 1,2-diacyl-sn-glycero-3-phospho-N,N-dimethylethanolamine + S-adenosyl-L-methionine = a 1,2-diacyl-sn-glycero-3-phosphocholine + S-adenosyl-L-homocysteine + H(+) [RHEA:32739]
  a 1,2-diacyl-sn-glycero-3-phospho-N-methylethanolamine + S-adenosyl-L-methionine = a 1,2-diacyl-sn-glycero-3-phospho-N,N-dimethylethanolamine + S-adenosyl-L-homocysteine + H(+) [RHEA:32735]
